A KEGG organism pathway
Organism: Aromatoleum petrolei (Prokaryotes > Bacteria > Betaproteobacteria > Aromatoleum)
Genes are placed on KEGG's reference pathway by orthology. The organism may not use every step.

## Genes
* ToN1_17570: Type I secretion outer membrane protein, TolC family [K12340]
* ToN1_09180: putative secretion protein [K11003]
* ToN1_09160: Fusion of ABC transporter-type transmembrane and ATP binding protein [K11004]
* ToN1_11820: General secretion pathway protein [K02453]
* ToN1_11890: Type II secretion system protein F [K02455]
* ToN1_11800: Putative type II secretion system protein G [K02456]
* ToN1_11810: General secretion pathway protein G [K02456]
* ToN1_27360: Type II secretion system protein G [K02456]
* ToN1_27420: Putative type II secretion system protein G [K02456]
* ToN1_27430: Putative type II secretion system protein G [K02456]
* ToN1_11880: Type II secretion system protein E [K02454; EC 7.4.2.8]
* secD (ToN1_16880): Protein translocase, subunit [K03072]
* secF (ToN1_16890): Protein-export membrane protein F [K03074]
* secE (ToN1_19790): Protein translocase, subunit SecE [K03073]
* secG (ToN1_38040): Protein-export membrane protein [K03075]
* secY (ToN1_19460): Protein translocase subunit [K03076]
* yajC (ToN1_16870): Preprotein translocase, subunit [K03210]

Name of this pathway: Bacterial secretion system - Aromatoleum petrolei
KEGG pathway apet03070
Class: Environmental Information Processing > Membrane transport

Gram-negative bacteria secrete a wide range of proteins whose functions include biogenesis of organelles, such as pilli and flagella, nutrient acquisition, virulence, and efflux of drugs and other toxins. Six distinct secretion systems have been shown to mediate protein export through the inner and outer membranes of Gram-negative bacteria. These pathways are highly conserved throughout the Gram-negative bacterial species. In Gram-positive bacteria, secreted proteins are commonly translocated across the single membrane by the Sec pathway or the two-arginine (Tat) pathway.
